Path2Models BMID000000141278: Reactions with no subsystem (part 5 of 6)
Organism: Mesorhizobium opportunistum (strain LMG 24607 / HAMBI 3007 / WSM2075)
845 reactions and 766 genes.

571. MNXR55407_i, EC 1.14.14.5
   H(+) + butanal + H2O + flavin mononucleotide + HSO(3)(-) ⇌ FMNH2 + dioxygen + butane-1-sulfonate  (intracellular)
   Genes: MetaCyc_GH56_280_MONOMER

572. MNXR37809_i, EC 1.13.11.11, 1.13.11.52
   2 H(+) + dioxygen + L-tryptophan zwitterion ⇌ N-formylkynurenine  (intracellular)
   Genes: MetaCyc_GH56_4323_MONOMER

573. MNXR55115_i, EC 3.5.1.6
   H(+) + H(+) + 3-ureido-isobutyrate + H2O ⇌ CO(2) + NH4(+) + (R)-3-aminoisobutyric acid zwitterion  (intracellular)

574. MNXR64061_i, EC 6.4.1.3
   H(+) + 2-carboxyl-cerotoyl-CoA ⇌ hexacosanoyl-CoA + CO(2)  (intracellular)
   Genes: MetaCyc_GH56_4626_MONOMER

575. MNXR22552_i, EC 1.1.1.-
   NADH(2-) + CO(2) + D-ribulose 5-phosphate(2-) ⇌ 6-phosphonatooxy-D-gluconate + NAD(+)  (intracellular)

576. MNXR37199_i, EC 1.1.1.18
   H(+) + NADH(2-) + 2D-2,3,5/4,6-pentahydroxycyclohexanone ⇌ myo-inositol + NAD(+)  (intracellular)
   Genes: MetaCyc_GH56_481_MONOMER

577. MNXR63492_i, EC 2.4.1.-
   myo-inositol + D-galactosylononitol ⇌ 1D-4-O-methyl-myo-inositol + galactinol  (intracellular)
   Genes: MetaCyc_GH56_6213_MONOMER

578. MNXR62244_i, EC 3.1.3.25
   myo-inositol + phosphate ⇌ 1D-myo-inositol (5)-monophosphate + H2O  (intracellular)
   Genes: MetaCyc_GH56_5597_MONOMER

579. MNXR58022_i, EC 3.1.3.25
   H2O + 1D-myo-inositol 6-phosphate(2-) ⇌ myo-inositol + phosphate  (intracellular)
   Genes: MetaCyc_GH56_5597_MONOMER

580. MNXR37344_i, EC 3.1.3.25
   H2O + myo-inositol monophosphate ⇌ myo-inositol + phosphate  (intracellular)
   Genes: MetaCyc_GH56_5597_MONOMER

581. MNXR63326_i
   H2O + 1D-myo-inositol (2) monophosphate ⇌ myo-inositol + phosphate  (intracellular)

582. MNXR22917_i, EC 1.8.1.4
   H(+) + NADH(2-) + a [2-oxoglutarate dehydrogenase E2 protein] N6-lipoyl-L-lysine ⇌ a [2-oxoglutarate dehydrogenase E2 protein] N6-dihydrolipoyl-L-lysine + NAD(+)  (intracellular)

583. MNXR26379_i, EC 1.17.1.4
   2 H(+) + NADH(2-) + urate ⇌ 9H-xanthine + H2O + NAD(+)  (intracellular)
   Genes: MetaCyc_GH56_356_MONOMER or MetaCyc_GH56_355_MONOMER

584. MNXR22557_i
   pyruvate + hydroxylamine ⇌ H2O + pyruvate oxime  (intracellular)

585. Phosphoenolpyruvate:glycerone phosphotransferase (MNXR1539_i), EC 2.7.1.121
   pyruvate + glycerone phosphate ⇌ glycerone + phosphoenolpyruvate  (intracellular)
   Genes: MetaCyc_GH56_217_MONOMER or MetaCyc_GH56_5844_MONOMER

586. MNXR61613_i, EC 2.7.3.9
   pyruvate + 3'-phospho-L-histidine ⇌ a [protein]-L-histidine + phosphoenolpyruvate  (intracellular)
   Genes: MetaCyc_GH56_220_MONOMER or MetaCyc_GH56_1534_MONOMER

587. MNXR62005_i, EC 2.7.1.69
   3'-phospho-L-histidine + alpha-lactose ⇌ lactose 6-phosphate + a [protein]-L-histidine  (intracellular)
   Genes: MetaCyc_GH56_1532_MONOMER

588. MNXR61610_i, EC 2.7.1.69
   sucrose + 3'-phospho-L-histidine ⇌ a [protein]-L-histidine + sugar phosphate  (intracellular)
   Genes: MetaCyc_GH56_1532_MONOMER

589. MNXR19579_i, EC 2.7.13.3
   H(+) + a protein N-phospho-L-histidine + ADP ⇌ ATP + a [protein]-L-histidine  (intracellular)
   Genes: MetaCyc_GH56_2885_MONOMER or MetaCyc_GH56_3981_MONOMER or MetaCyc_GH56_4466_MONOMER or MetaCyc_GH56_5622_MONOMER or MetaCyc_GH56_6233_MONOMER or MetaCyc_GH56_6700_MONOMER

590. L-2,4-Diaminobutanoate:pyruvate aminotransferase (MNXR8237_i), EC 2.6.1.46
   pyruvate + L-2,4-diazaniumylbutyrate ⇌ L-alanine zwitterion + L-aspartate 4-semialdehyde  (intracellular)
   Genes: MetaCyc_GH56_6421_MONOMER

591. MNXR61854_i, EC 4.1.3.3
   pyruvate + N-acetyl-alpha-D-mannosamine ⇌ N-acetylneuraminate  (intracellular)
   Genes: MetaCyc_GH56_5394_MONOMER

592. MNXR49244_i, EC 1.1.5.-
   pyruvate + an electron-transfer-related quinol ⇌ an electron-transfer-related quinone + (R)-lactate  (intracellular)

593. MNXR49865_i, EC 1.1.5.3
   glycerone phosphate + an electron-transfer-related quinol ⇌ an electron-transfer-related quinone + sn-glycerol 3-phosphate(2-)  (intracellular)
   Genes: MetaCyc_GH56_4247_MONOMER or MetaCyc_GH56_5850_MONOMER

594. UDP-galactose:sn-glycerol-3-phosphate 2-alpha-D-galactosyltransferase (MNXR59194_i), EC 2.4.1.137
   H(+) + UDP + 2-(alpha-D-galactosyl)-sn-glycerol 3-phosphate(2-) ⇌ sn-glycerol 3-phosphate(2-) + UDP-alpha-D-galactose  (intracellular)
   Genes: MetaCyc_GH56_6213_MONOMER

595. MNXR55516_i, EC 1.1.5.3, 1.1.99.5
   Ubiquinone-8 + sn-glycerol 3-phosphate(2-) ⇌ ubiquinol-8 + glycerone phosphate  (intracellular)
   Genes: MetaCyc_GH56_4247_MONOMER or MetaCyc_GH56_5850_MONOMER

596. MNXR63856_i
   sn-glycerol 1-phosphate(2-) + a diacylglycerol prolipoprotein ⇌ a prolipoprotein + sn-glycerol 3-phosphate(2-)  (intracellular)
   Genes: MetaCyc_GH56_2327_MONOMER

597. MNXR61617_i, EC 2.7.8.6
   UMP(2-) + α-D-galactosyl-diphosphoundecaprenol ⇌ ditrans,octacis-undecaprenyl phosphate + UDP-alpha-D-galactose  (intracellular)
   Genes: MetaCyc_GH56_254_MONOMER or MetaCyc_GH56_2990_MONOMER

598. MNXR37391_i, EC 2.7.8.13
   ditrans,octacis-undecaprenyl phosphate + UDP-N-acetylmuramoyl-L-alanyl-γ-D-glutamyl-L-lysyl-D-alanine ⇌ N-acetylmuramoyl-L-alanyl-γ-D-glutamyl-L-lysyl- D-alanyl-diphosphoundecaprenol + UMP(2-)  (intracellular)
   Genes: MetaCyc_GH56_3573_MONOMER

599. MNXR62269_i, EC 2.7.8.-
   UDP-N-acetylmuramoyl-L-alanyl-D-glutamyl-6-carboxy-L-lysyl-D-alanyl-D-alanine + trans,octacis-decaprenyl phosphate ⇌ N-acetylmuramoyl-pentapeptide-diphospho-decaprenol + UMP(2-)  (intracellular)
   Genes: MetaCyc_GH56_3573_MONOMER

600. MNXR62270_i, EC 2.4.1.227
   H(+) + N-acetylglucosamine--N-acetylmuramyl-(pentapeptide) pyrophosphoryl-decaprenol + UDP ⇌ N-acetylmuramoyl-pentapeptide-diphospho-decaprenol + UDP-N-acetyl-alpha-D-glucosamine(2-)  (intracellular)
   Genes: MetaCyc_GH56_3576_MONOMER

601. MNXR62417_i, EC 2.4.1.212
   UDP + N-acetyl-α-D-glucosaminide- ⇌ UDP-N-acetyl-alpha-D-glucosamine(2-) + β-D-glucuronosyl-  (intracellular)
   Genes: MetaCyc_GH56_6499_MONOMER

602. MNXR61556_i, EC 2.4.1.212
   UDP + β-D-glucuronosyl- ⇌ UDP-alpha-D-glucuronate(3-) + N-acetyl-α-D-glucosaminide-  (intracellular)
   Genes: MetaCyc_GH56_6499_MONOMER

603. MNXR36198_i, EC 2.7.8.13
   UDP-N-acetylmuramoyl-L-alanyl-gamma-D-glutamyl-L-lysyl-D-alanyl-D-alanine(3-) + ditrans,octacis-undecaprenyl phosphate ⇌ undecaprenyldiphosphonato-N-acetylmuramoyl-L-alanyl-D-gamma-glutamyl-L-lysyl-D-alanyl-D-alanine + UMP(2-)  (intracellular)
   Genes: MetaCyc_GH56_3573_MONOMER

604. MNXR63879_i, EC 2.4.1.44
   H(+) + UDP + galactosyl-glucosyl-(heptosyl)3-Kdo2-lipid A-bisphosphate ⇌ UDP-alpha-D-galactose + glucosyl-(heptosyl)3-Kdo2-lipid A-bisphosphate  (intracellular)

605. MNXR37957_i, EC 2.7.1.-
   H(+) + ADP + glucosyl-(heptosyl)3-Kdo2-lipid A-bisphosphate ⇌ ATP + glucosyl-(heptosyl)3-Kdo2-lipid A-phosphate  (intracellular)

606. MNXR37956_i, EC 2.4.-.-
   H(+) + ADP + glucosyl-(heptosyl)3-Kdo2-lipid A-phosphate ⇌ ADP-L-glycero-beta-D-manno-heptose + glucosyl-(heptosyl)2-Kdo2-lipid A-phosphate  (intracellular)
   Genes: MetaCyc_GH56_2404_MONOMER

607. MNXR37955_i, EC 2.7.1.-
   H(+) + ADP + glucosyl-(heptosyl)2-Kdo2-lipid A-phosphate ⇌ ATP + glucosyl-(heptosyl)2-Kdo2-lipid A  (intracellular)

608. MNXR63878_i, EC 2.4.1.-
   H(+) + UDP + glucosyl-(heptosyl)2-Kdo2-lipid A ⇌ UDP-D-glucose(2-) + (heptosyl)2-Kdo2-lipid A  (intracellular)

609. MNXR37951_i, EC 2.-.-.-
   H(+) + ADP + (heptosyl)2-Kdo2-lipid A ⇌ ADP-L-glycero-beta-D-manno-heptose + heptosyl-Kdo2-lipid A  (intracellular)
   Genes: MetaCyc_GH56_2404_MONOMER

610. MNXR37961_i, EC 2.4.-.-
   H(+) + ADP + lipid A-core ⇌ ADP-L-glycero-beta-D-manno-heptose + galactosyl-(glucosyl)3-(heptosyl)3-Kdo2-lipid A-bisphosphate  (intracellular)

611. MNXR63881_i, EC 2.4.1.58
   H(+) + UDP + galactosyl-(glucosyl)3-(heptosyl)3-Kdo2-lipid A-bisphosphate ⇌ UDP-D-glucose(2-) + galactosyl-(glucosyl)2-(heptosyl)3-Kdo2-lipid A-bisphosphate  (intracellular)

612. MNXR63880_i, EC 2.4.1.73
   H(+) + UDP + galactosyl-(glucosyl)2-(heptosyl)3-Kdo2-lipid A-bisphosphate ⇌ UDP-D-glucose(2-) + galactosyl-glucosyl-(heptosyl)3-Kdo2-lipid A-bisphosphate  (intracellular)

613. MNXR61900_i, EC 2.4.1.80
   H(+) + UDP + D-glucosyl-N-acylsphingosine ⇌ N-acylsphingosine + UDP-D-glucose(2-)  (intracellular)
   Genes: MetaCyc_GH56_6692_MONOMER

614. MNXR63387_i, EC 2.4.1.80
   H(+) + UDP + D-glucosyl-N-acylsphingosine ⇌ UDP-D-glucose(2-) + a plant ceramide (I)  (intracellular)
   Genes: MetaCyc_GH56_6692_MONOMER

615. MNXR24189_i
   H(+) + heptosyl-Kdo2-lipid IVA + ADP ⇌ (KDO)2-lipid IVA + ADP-L-glycero-beta-D-manno-heptose  (intracellular)
   Genes: MetaCyc_GH56_2403_MONOMER

616. MNXR37953_i, EC 2.4.-.-
   2 H(+) + ADP-L-glycero-beta-D-manno-heptose + Kdo2-lipid A(6-) ⇌ ADP + heptosyl-Kdo2-lipid A  (intracellular)
   Genes: MetaCyc_GH56_2403_MONOMER

617. RXN-14014
   (4S)-4-hydroxy-2,3,4,5-tetrahydro-(2S)-dipicolinate + NADPH + H(+) ⇌ (S)-2,3,4,5-tetrahydrodipicolinate(2-) + NADP(+) + H2O  (intracellular)
   Genes: MetaCyc_GH56_790_MONOMER or MetaCyc_GH56_5241_MONOMER

618. MNXR6719_i, EC 1.1.1.128, 1.1.1.264
   H(+) + NADPH + 5-dehydro-D-gluconate ⇌ L-idonate + NADP(+)  (intracellular)
   Genes: MetaCyc_GH56_2919_MONOMER

619. RXN0-7021
   2-dehydro-L-idonate + NADPH + H(+) ⇌ L-idonate + NADP(+)  (intracellular)

620. MNXR24265_i, EC 1.6.5.-
   3 H(+) + methyl-1,4-benzoquinone + NADPH ⇌ methyl-1,4-benzoquinol + NADP(+)  (intracellular)
   Genes: MetaCyc_GH56_1414_MONOMER

621. RXN0-7020
   2,5-didehydro-D-gluconate + NADPH + H(+) ⇌ 2-dehydro-L-idonate + NADP(+)  (intracellular)
   Genes: MetaCyc_GH56_3311_MONOMER

622. 5-dehydro-D-gluconate:NADP+ 2-oxidoreductase (MNXR10005_i), EC 1.1.1.-, 1.1.1.215
   H(+) + NADPH + 2,5-didehydro-D-gluconate ⇌ NADP(+) + 5-dehydro-D-gluconate  (intracellular)

623. Ferredoxin:NADP+ oxidoreductase (MNXR2293_i), EC 1.18.1.2
   H(+) + 2 reduced ferredoxin + NADP(+) ⇌ 2 oxidized ferredoxin + NADPH  (intracellular)
   Genes: MetaCyc_GH56_720_MONOMER

624. MNXR32099_i, EC 1.3.1.54
   H(+) + NADPH + precorrin-6A ⇌ NADP(+) + precorrin-6B  (intracellular)
   Genes: MetaCyc_GH56_3707_MONOMER

625. reduced-riboflavin:NADP+ oxidoreductase (MNXR2261_i), EC 1.5.1.30, 1.5.1.41
   2 H(+) + riboflavin + NADPH ⇌ H(+) + reduced riboflavin + NADP(+)  (intracellular)
   Genes: MetaCyc_GH56_271_MONOMER or MetaCyc_GH56_311_MONOMER or MetaCyc_GH56_747_MONOMER or MetaCyc_GH56_1019_MONOMER or MetaCyc_GH56_2381_MONOMER or MetaCyc_GH56_4977_MONOMER

626. MNXR3146_i, EC 1.1.1.86
   H(+) + (S)-2-hydroxy-2-ethyl-3-oxobutanoate + NADPH ⇌ (2R,3R)-2,3-dihydroxy-3-methylpentanoate + NADP(+)  (intracellular)
   Genes: MetaCyc_GH56_3690_MONOMER

627. MNXR62516_i, EC 1.2.1.-
   H(+) + H(+) + apo-4'-lycopenoate + NADPH ⇌ apo-4'-lycopenal + H2O + NADP(+)  (intracellular)
   Genes: MetaCyc_GH56_151_MONOMER or MetaCyc_GH56_264_MONOMER or MetaCyc_GH56_722_MONOMER or MetaCyc_GH56_1115_MONOMER or MetaCyc_GH56_1909_MONOMER or MetaCyc_GH56_1927_MONOMER or MetaCyc_GH56_2074_MONOMER or MetaCyc_GH56_2947_MONOMER or MetaCyc_GH56_3146_MONOMER or MetaCyc_GH56_6040_MONOMER or MetaCyc_GH56_6326_MONOMER or MetaCyc_GH56_6402_MONOMER

628. RXN-14023
   glycolaldehyde + H(+) + NADPH ⇌ ethylene glycol + NADP(+)  (intracellular)
   Genes: MetaCyc_GH56_151_MONOMER or MetaCyc_GH56_264_MONOMER or MetaCyc_GH56_722_MONOMER or MetaCyc_GH56_1115_MONOMER or MetaCyc_GH56_1909_MONOMER or MetaCyc_GH56_1927_MONOMER or MetaCyc_GH56_2074_MONOMER or MetaCyc_GH56_2947_MONOMER or MetaCyc_GH56_3146_MONOMER or MetaCyc_GH56_6040_MONOMER or MetaCyc_GH56_6326_MONOMER or MetaCyc_GH56_6402_MONOMER

629. 2-dehydro-D-gluconate:NADP+ 2-oxidoreductase (MNXR1609_i), EC 1.1.1.274
   H(+) + NADPH + 2,5-didehydro-D-gluconate ⇌ NADP(+) + 2-dehydro-D-gluconate  (intracellular)
   Genes: MetaCyc_GH56_3311_MONOMER

630. 5,6,7,8-Tetrahydrobiopterin:NADP+ oxidoreductase (MNXR7653_i), EC 1.5.1.33
   5,6,7,8-tetrahydrobiopterin + 2 NADP(+) ⇌ 2 H(+) + biopterin + 2 NADPH  (intracellular)
   Genes: MetaCyc_GH56_521_MONOMER

631. MNXR64196_i, EC 2.3.1.117
   H2O + (S)-2,3,4,5-tetrahydrodipicolinate(2-) + succinyl-CoA ⇌ CoA + L-2-succinylamino-6-oxoheptanedioate(3-)  (intracellular)
   Genes: MetaCyc_GH56_622_MONOMER

632. MNXR63932_i, EC 2.7.7.41
   H(+) + a 1,2-diacylglycerol-3-phosphate + CTP(3-) ⇌ diphosphate(3-) + a CDP-2,3,4-saturated-diacylglycerol  (intracellular)
   Genes: MetaCyc_GH56_4305_MONOMER

633. MNXR63392_i, EC 2.5.1.-
   Dimethylallyl diphosphate + 3-methyl-1-(2,4,6-trihydroxyphenyl)butan-1-one ⇌ H(+) + 4-prenylphlorisovalerophenone + diphosphate(3-)  (intracellular)
   Genes: MetaCyc_GH56_6295_MONOMER

634. MNXR63391_i, EC 2.5.1.-
   diphosphate(3-) + diprenylphlorisovalerophenone ⇌ 4-prenylphlorisovalerophenone + Dimethylallyl diphosphate  (intracellular)
   Genes: MetaCyc_GH56_6295_MONOMER

635. MNXR63394_i, EC 2.5.1.-
   diphosphate(3-) + diprenylphlorisobutyrophenone ⇌ 4-prenylphlorisobutyrophenone + Dimethylallyl diphosphate  (intracellular)
   Genes: MetaCyc_GH56_6295_MONOMER

636. MNXR63935_i, EC 2.5.1.75
   Dimethylallyl diphosphate + polynucleotide ⇌ diphosphate(3-) + a tRNA containing N6-dimethylallyladenosine  (intracellular)
   Genes: MetaCyc_GH56_3656_MONOMER

637. MNXR20434_i, EC 2.7.7.42
   ATP + a glutamine synthase ⇌ diphosphate(3-) + adenylyl-glutamine synthase  (intracellular)
   Genes: MetaCyc_GH56_5430_MONOMER

638. geranylgeranyl-diphosphate:geranylgeranyl-diphosphate geranylgeranyltransferase (MNXR60567_i), EC 2.5.1.-, 2.5.1.99
   2 Geranylgeranyl diphosphate ⇌ 2 diphosphate(3-) + all-trans-phytoene  (intracellular)
   Genes: MetaCyc_GH56_4038_MONOMER

639. MNXR62927_i, EC 2.5.1.32
   2 trans,trans,cis-Geranylgeranyl diphosphate ⇌ 2 diphosphate(3-) + 15-cis-phytoene  (intracellular)
   Genes: MetaCyc_GH56_4038_MONOMER

640. MNXR63715_i, EC 2.5.1.39
   4-hydroxybenzoate + all-trans-Heptaprenyl diphosphate ⇌ diphosphate(3-) + 3-heptaprenyl-4-hydroxybenzoate  (intracellular)
   Genes: MetaCyc_GH56_5709_MONOMER

641. MNXR56197_i, EC 2.5.1.39
   H(+) + diphosphate(3-) + 3-decaprenyl-4-hydroxybenzoate ⇌ 4-hydroxybenzoate + all-trans-decaprenyl diphosphate  (intracellular)
   Genes: MetaCyc_GH56_5709_MONOMER

642. MNXR21421_i, EC 2.5.1.39
   4-hydroxybenzoate + a polyisoprenyl diphosphate ⇌ diphosphate(3-) + a 4-hydroxy-3-polyprenylbenzoate  (intracellular)
   Genes: MetaCyc_GH56_5709_MONOMER

643. MNXR20176_i, EC 6.3.4.15
   a biotinylated [BCCP monomer] + diphosphate(3-) + AMP ⇌ a [biotin-carboxyl-carrier protein monomer] + ATP + biotin  (intracellular)
   Genes: MetaCyc_GH56_3732_MONOMER

644. MNXR62071_i, EC 2.7.7.19
   ATP + messenger RNA ⇌ diphosphate(3-) + messenger RNA  (intracellular)
   Genes: MetaCyc_GH56_2283_MONOMER

645. MNXR24304_i, EC 2.1.3.-
   diphosphate(3-) + AMP + MONOMER0-4166 + phosphate ⇌ carbamoyl phosphate(2-) + EG10487-MONOMER + ATP  (intracellular)
   Genes: MetaCyc_GH56_5582_MONOMER

646. MNXR21418_i, EC 2.7.7.80
   a carboxy-adenylated small subunit of molybdopterin synthase + diphosphate(3-) ⇌ a small subunit of molybdopterin synthase + ATP  (intracellular)

647. Deoxynucleoside triphosphate:DNA deoxynucleotidyltransferase (MNXR59141_i), EC 2.7.7.31, 2.7.7.49, 2.7.7.7
   2'-deoxyribonucleoside triphosphate + DNA ⇌ diphosphate(3-) + DNA  (intracellular)
   Genes: MetaCyc_GH56_59_MONOMER or MetaCyc_GH56_915_MONOMER or MetaCyc_GH56_1779_MONOMER or MetaCyc_GH56_4562_MONOMER or MetaCyc_GH56_2_MONOMER or MetaCyc_GH56_900_MONOMER or MetaCyc_GH56_946_MONOMER or MetaCyc_GH56_3336_MONOMER or MetaCyc_GH56_3752_MONOMER or MetaCyc_GH56_4129_MONOMER or MetaCyc_GH56_4133_MONOMER

648. MNXR61738_i, EC 3.2.2.21
   DNA + an alkylated nucleobase ⇌ an alkylated DNA + H2O  (intracellular)
   Genes: MetaCyc_GH56_837_MONOMER

649. MNXR61655_i, EC 3.1.26.4
   H2O + a RNA-DNA hybrid ⇌ DNA + a nucleoside monophosphate  (intracellular)
   Genes: MetaCyc_GH56_5663_MONOMER or MetaCyc_GH56_5735_MONOMER

650. MNXR62054_i, EC 3.6.1.9
   H2O + a dinucleotide (nucleic acid) ⇌ 2 H(+) + 2 a nucleoside monophosphate  (intracellular)
   Genes: MetaCyc_GH56_370_MONOMER

651. MNXR38001_i, EC 3.1.13.5
   a tRNA precursor with a 5' extension and a short 3' extension ⇌ a tRNA precursor with a 5' extension + a nucleoside monophosphate  (intracellular)
   Genes: MetaCyc_GH56_5024_MONOMER

652. MNXR24308_i, EC 3.1.26.5
   a tRNA precursor with a 5' extension ⇌ a single-stranded RNA + an uncharged tRNA  (intracellular)

653. MNXR19663_i, EC 3.1.26.3
   RNase III mRNA processing substrate ⇌ RNase III processing product mRNA + 2 a single-stranded RNA  (intracellular)
   Genes: MetaCyc_GH56_5380_MONOMER

654. MNXR19665_i, EC 3.1.26.5
   a tRNA precursor with a 5' extension and a short 3' extension ⇌ a single-stranded RNA + a tRNA precursor with a short 3' extension  (intracellular)
   Genes: MetaCyc_GH56_653_MONOMER

655. MNXR38002_i, EC 3.1.13.5
   a tRNA precursor with a short 3' extension ⇌ an uncharged tRNA + a nucleoside monophosphate  (intracellular)
   Genes: MetaCyc_GH56_5024_MONOMER

656. MNXR38000_i, EC 2.7.7.56
   ribonucleoside diphosphate + an uncharged tRNA ⇌ a tRNA precursor with a short 3' extension + phosphate  (intracellular)
   Genes: MetaCyc_GH56_806_MONOMER

657. MNXR36848_i, EC 3.1.13.1
   a nucleoside monophosphate ⇌ RNase II degradation substrate mRNA  (intracellular)
   Genes: MetaCyc_GH56_4869_MONOMER or MetaCyc_GH56_4152_MONOMER

658. MNXR37998_i, EC 3.1.13.1
   a tRNA precursor with a 5' extension and a long 3' trailer ⇌ a tRNA precursor with a 5' extension and a short 3' extension + a nucleoside monophosphate  (intracellular)
   Genes: MetaCyc_GH56_4869_MONOMER or MetaCyc_GH56_4152_MONOMER

659. MNXR24313_i, EC 3.1.26.12
   a polycistronic tRNA precursor ⇌ a tRNA precursor with a 5' extension and a short 3' extension + a polycistronic tRNA precursor  (intracellular)

660. MNXR37999_i, EC 2.7.7.56
   ribonucleoside diphosphate + a tRNA precursor with a 5' extension ⇌ a tRNA precursor with a 5' extension and a short 3' extension + phosphate  (intracellular)
   Genes: MetaCyc_GH56_806_MONOMER

661. MNXR24306_i, EC 3.1.26.12
   a polycistronic tRNA precursor ⇌ a polycistronic tRNA precursor + a tRNA precursor with a 5' extension and a long 3' trailer  (intracellular)

662. MNXR37944_i, EC 3.1.13.1
   a tRNA precursor with a 5' extension and a long 3' trailer ⇌ a tRNA precursor with a 5' extension + a nucleoside monophosphate  (intracellular)
   Genes: MetaCyc_GH56_4869_MONOMER or MetaCyc_GH56_4152_MONOMER

663. MNXR61640_i, EC 3.1.13.5
   a nucleoside monophosphate + polynucleotide ⇌ a tRNA precursor  (intracellular)
   Genes: MetaCyc_GH56_5024_MONOMER

664. MNXR38004_i, EC 3.1.13.1
   a nucleoside monophosphate ⇌ mutated tRNA  (intracellular)
   Genes: MetaCyc_GH56_4869_MONOMER or MetaCyc_GH56_4152_MONOMER

665. MNXR61637_i, EC 3.1.11.6
   H2O + single-stranded DNA ⇌ a single-stranded oligodeoxyribonucleotide + a nucleoside monophosphate  (intracellular)
   Genes: MetaCyc_GH56_2718_MONOMER or MetaCyc_GH56_5688_MONOMER

666. MNXR36846_i, EC 3.1.11.2
   DNA ⇌ DNA + a nucleoside monophosphate  (intracellular)
   Genes: MetaCyc_GH56_4417_MONOMER

667. MNXR36914_i, EC 3.2.2.23
   DNA + 2,6-diamino-5-formamido-4-hydroxypyrimidine ⇌ a DNA containing ring-opened 7-methylguanine + H2O  (intracellular)
   Genes: MetaCyc_GH56_6745_MONOMER

668. MNXR63502_i, EC 2.7.7.75
   H(+) + ATP + molybdopterin(3-) ⇌ diphosphate(3-) + adenylyl-molybdopterin  (intracellular)

669. adenylyl-molybdopterin:molybdate molybdate transferase (AMP-forming) (MNXR61222_i), EC 2.10.1.1
   H(+) + molybdic acid + adenylyl-molybdopterin ⇌ 3 H(+) + AMP + H2O + MoO2-molybdopterin cofactor  (intracellular)
   Genes: MetaCyc_GH56_4326_MONOMER

670. MNXR63860_i, EC 2.7.7.77
   H(+) + MoO2-molybdopterin cofactor + GTP ⇌ diphosphate(3-) + Mo(VI)-molybdopterin guanine dinucleotide  (intracellular)
   Genes: MetaCyc_GH56_4505_MONOMER or MetaCyc_GH56_4506_MONOMER

671. diphosphate phosphohydrolase (MNXR4373_i), EC 3.6.1.1
   H(+) + 2 phosphate ⇌ diphosphate(3-) + H2O  (intracellular)
   Genes: MetaCyc_GH56_1173_MONOMER or MetaCyc_GH56_4972_MONOMER

672. MNXR63945_i, EC 3.1.7.2
   H(+) + diphosphate(3-) + GTP ⇌ H(+) + guanosine 3'-diphosphate 5'-triphosphate + H2O  (intracellular)
   Genes: MetaCyc_GH56_5386_MONOMER

673. GTP:GTP guanylyltransferase (MNXR8828_i), EC 2.7.7.65
   2 diphosphate(3-) + c-di-GMP(2-) ⇌ 2 GTP  (intracellular)
   Genes: MetaCyc_GH56_13_MONOMER or MetaCyc_GH56_322_MONOMER or MetaCyc_GH56_625_MONOMER or MetaCyc_GH56_757_MONOMER or MetaCyc_GH56_1058_MONOMER or MetaCyc_GH56_1059_MONOMER or MetaCyc_GH56_2490_MONOMER or MetaCyc_GH56_2655_MONOMER or MetaCyc_GH56_2962_MONOMER or MetaCyc_GH56_3657_MONOMER or MetaCyc_GH56_3834_MONOMER or MetaCyc_GH56_4116_MONOMER or MetaCyc_GH56_4164_MONOMER or MetaCyc_GH56_4217_MONOMER or MetaCyc_GH56_5080_MONOMER or MetaCyc_GH56_5216_MONOMER

674. MNXR63196_i, EC 6.3.4.19
   2 H(+) + diphosphate(3-) + AMP + a [tRNAIle2]-2-lysidine34 ⇌ a [tRNAIle2]-cytidine34 + ATP + L-lysinium(1+)  (intracellular)
   Genes: MetaCyc_GH56_1333_MONOMER

675. MNXR22341_i, EC 6.2.1.3
   diphosphate(3-) + AMP + 3-[(3aS,4S,7aS)-7a-methyl-1,5-dioxo-octahydro-1H-inden-4-yl]propanoyl-CoA ⇌ CoA + ATP + 9,17-dioxo-1,2,3,4,10,19-hexanorandrostan-5-oate  (intracellular)

676. MNXR14612_i, EC 2.7.7.48, 2.7.7.6
   diphosphate(3-) + RNA ⇌ RNA + ribonucleoside triphosphate  (intracellular)
   Genes: MetaCyc_GH56_4644_MONOMER or MetaCyc_GH56_4677_MONOMER or MetaCyc_GH56_4678_MONOMER

677. MNXR17217_i, EC 2.7.7.56, 2.7.7.8
   RNA + ribonucleoside diphosphate ⇌ RNA + phosphate  (intracellular)
   Genes: MetaCyc_GH56_15_MONOMER or MetaCyc_GH56_806_MONOMER

678. MNXR61660_i, EC 3.1.27.1, 3.1.27.5
   RNA + H2O ⇌ a 3' phosphooligonucleotide + nucleoside 3'-phosphate  (intracellular)
   Genes: MetaCyc_GH56_3529_MONOMER or MetaCyc_GH56_4869_MONOMER

679. Nucleoside-2',3'-cyclic-phosphate 3'-nucleotidohydrolase (MNXR56468_i), EC 3.1.4.16
   H2O + a nucleoside 2',3'-cyclic phosphate ⇌ H(+) + nucleoside 3'-phosphate  (intracellular)
   Genes: MetaCyc_GH56_4609_MONOMER

680. ATP:nucleoside-diphosphate phosphotransferase (MNXR8314_i), EC 2.7.4.6
   H(+) + ATP + ribonucleoside diphosphate ⇌ ribonucleoside triphosphate + ADP  (intracellular)
   Genes: MetaCyc_GH56_5261_MONOMER

681. MNXR24870_i, EC 2.7.7.59
   diphosphate(3-) + a uridylylated PII protein ⇌ a PII protein + UTP (3-)  (intracellular)
   Genes: MetaCyc_GH56_192_MONOMER

682. MNXR37313_i
   beta-D-glucose 1-phosphate(2-) ⇌ alpha-D-glucose 1-phosphate(2-)  (intracellular)

683. MNXR37629_i, EC 2.4.1.1
   a long-linear glucan + phosphate ⇌ a long-linear glucan + alpha-D-glucose 1-phosphate(2-)  (intracellular)
   Genes: MetaCyc_GH56_5515_MONOMER

684. 1,4-alpha-D-Glucan:orthophosphate alpha-D-glucosyltransferase (MNXR59286_i), EC 2.4.1.1
   linear maltodextrin + phosphate ⇌ linear maltodextrin + alpha-D-glucose 1-phosphate(2-)  (intracellular)
   Genes: MetaCyc_GH56_5515_MONOMER

685. MNXR37839_i, EC 2.4.1.1
   alpha-D-glucose 1-phosphate(2-) ⇌ a debranched limit dextrin + phosphate  (intracellular)
   Genes: MetaCyc_GH56_5515_MONOMER

686. MNXR63884_i, EC 3.2.1.33
   H2O + limit dextrin ⇌ alpha-maltotetraose + a debranched limit dextrin  (intracellular)
   Genes: MetaCyc_GH56_4260_MONOMER or MetaCyc_GH56_4365_MONOMER or MetaCyc_GH56_4367_MONOMER or MetaCyc_GH56_5510_MONOMER

687. MNXR19762_i, EC 3.2.1.33
   beta-D-glucose + a debranched limit dextrin ⇌ a limit dextrin with short branches + H2O  (intracellular)
   Genes: MetaCyc_GH56_4260_MONOMER or MetaCyc_GH56_4365_MONOMER or MetaCyc_GH56_4367_MONOMER

688. MNXR63669_i, EC 2.4.1.25
   limit dextrin ⇌ a limit dextrin with short branches  (intracellular)

689. MNXR39737_i, EC 2.4.1.1
   alpha-maltotriose + alpha-D-glucose 1-phosphate(2-) ⇌ alpha-maltotetraose + phosphate  (intracellular)
   Genes: MetaCyc_GH56_5515_MONOMER

690. MNXR37560_i, EC 2.4.1.1
   a linear malto-oligosaccharide + phosphate ⇌ a linear malto-oligosaccharide + alpha-D-glucose 1-phosphate(2-)  (intracellular)
   Genes: MetaCyc_GH56_5515_MONOMER

691. MNXR20373_i, EC 2.7.1.6
   H(+) + alpha-D-galactose 1-phosphate(2-) + ADP ⇌ ATP + alpha-D-galactose  (intracellular)

692. O3-Acetyl-L-serine acetate-lyase (adding hydrogen sulfide) (MNXR15376_i), EC 2.5.1.47
   2 H(+) + acetate + L-selenocysteine zwitterion ⇌ H(+) + O-acetyl-L-serine zwitterion + hydrogen selenide  (intracellular)
   Genes: MetaCyc_GH56_773_MONOMER or MetaCyc_GH56_811_MONOMER or MetaCyc_GH56_4932_MONOMER

693. MNXR64198_i
   thioredoxin ⇌ thioredoxin disulfide + 2 e(-)  (intracellular)

694. MNXR61474_i, EC 1.8.4.12
   thioredoxin + a protein-L-methionine-(R)-S-oxide ⇌ thioredoxin disulfide + H2O + L-methionine zwitterion  (intracellular)
   Genes: MetaCyc_GH56_641_MONOMER or MetaCyc_GH56_1282_MONOMER

695. MNXR61744_i, EC 3.4.11.18
   H2O + a protein with N-terminal methionine ⇌ L-methionine zwitterion + a peptide  (intracellular)
   Genes: MetaCyc_GH56_4068_MONOMER

696. MNXR63596_i, EC 1.8.4.11
   thioredoxin + a protein-L-methionine-(S)-S-oxide ⇌ thioredoxin disulfide + H2O + L-methionine zwitterion  (intracellular)
   Genes: MetaCyc_GH56_858_MONOMER or MetaCyc_GH56_3412_MONOMER

697. 2'-Deoxyribonucleoside diphosphate:oxidized-thioredoxin 2'-oxidoreductase (MNXR7457_i), EC 1.17.4.1
   thioredoxin + ribonucleoside diphosphate ⇌ thioredoxin disulfide + H2O + 2'-deoxyribonucleoside diphosphate  (intracellular)
   Genes: MetaCyc_GH56_4791_MONOMER

698. MNXR61783_i, EC 3.4.21.83, 3.4.24.16, 3.4.24.70
   oligopeptide ⇌ a peptide  (intracellular)
   Genes: MetaCyc_GH56_5472_MONOMER

699. MNXR61958_i, EC 2.3.2.2
   5-L-glutamyl amino acid + a peptide ⇌ a (5-L-glutamyl)-L-peptide + an L-amino acid  (intracellular)
   Genes: MetaCyc_GH56_671_MONOMER or MetaCyc_GH56_6653_MONOMER

700. MNXR61739_i, EC 3.4.11.1, 3.4.11.14, 3.4.11.16, 3.4.11.9, 3.4.16.5, 3.4.17.1, 3.4.17.18, 3.4.17.19
   H2O + a peptide ⇌ an L-amino acid + a peptide  (intracellular)
   Genes: MetaCyc_GH56_5148_MONOMER or MetaCyc_GH56_5290_MONOMER or MetaCyc_GH56_1304_MONOMER

701. MNXR61750_i, EC 3.4.13.19
   dipeptide ⇌ 2 an L-amino acid  (intracellular)
   Genes: MetaCyc_GH56_1478_MONOMER

702. MNXR61741_i, EC 3.4.11.-, 3.4.11.13, 3.4.11.22, 3.4.11.23
   H2O + protein polypeptide chain ⇌ an L-amino acid + a peptide  (intracellular)
   Genes: MetaCyc_GH56_5148_MONOMER

703. MNXR61786_i, EC 3.4.21.89
   H2O + a peptide with a leader sequence ⇌ a leader sequence + a peptide  (intracellular)
   Genes: MetaCyc_GH56_5381_MONOMER

704. MNXR61747_i, EC 3.4.11.5
   L-proline + a peptide ⇌ a L-prolyl peptide + H2O  (intracellular)
   Genes: MetaCyc_GH56_4339_MONOMER or MetaCyc_GH56_5347_MONOMER

705. MNXR61742_i, EC 3.4.11.15, 3.4.11.20, 3.4.11.21, 3.4.11.3, 3.4.11.6, 3.4.18.1, 3.4.21.-, 3.4.21.1, 3.4.21.10, 3.4.21.100, 3.4.21.102, 3.4.21.103, 3.4.21.106, 3.4.21.107, 3.4.21.108, 3.4.21.109, 3.4.21.112, 3.4.21.117, 3.4.21.118, 3.4.21.12, 3.4.21.19, 3.4.21.2, 3.4.21.20, 3.4.21.25, 3.4.21.26, 3.4.21.3, 3.4.21.34, 3.4.21.35, 3.4.21.36, 3.4.21.37, 3.4.21.39, 3.4.21.4, 3.4.21.48, 3.4.21.49, 3.4.21.50, 3.4.21.53, 3.4.21.57, 3.4.21.59, 3.4.21.61, 3.4.21.62, 3.4.21.63, 3.4.21.64, 3.4.21.65, 3.4.21.66, 3.4.21.67, 3.4.21.70, 3.4.21.71, 3.4.21.76, 3.4.21.78, 3.4.21.79, 3.4.21.80, 3.4.21.81, 3.4.21.82, 3.4.21.90, 3.4.21.91, 3.4.21.92, 3.4.21.93, 3.4.21.94, 3.4.21.96, 3.4.21.97, 3.4.21.99, 3.4.22.1, 3.4.22.10, 3.4.22.15, 3.4.22.16, 3.4.22.2, 3.4.22.25, 3.4.22.27, 3.4.22.3, 3.4.22.30, 3.4.22.31, 3.4.22.32, 3.4.22.33, 3.4.22.34, 3.4.22.35, 3.4.22.37, 3.4.22.38, 3.4.22.39, 3.4.22.41, 3.4.22.42, 3.4.22.43, 3.4.22.44, 3.4.22.46, 3.4.22.47, 3.4.22.48, 3.4.22.50, 3.4.22.51, 3.4.22.52, 3.4.22.6, 3.4.22.67, 3.4.22.7, 3.4.22.8, 3.4.23.1, 3.4.23.12, 3.4.23.16, 3.4.23.18, 3.4.23.19, 3.4.23.2, 3.4.23.20, 3.4.23.21, 3.4.23.22, 3.4.23.23, 3.4.23.24, 3.4.23.25, 3.4.23.26, 3.4.23.28, 3.4.23.29, 3.4.23.3, 3.4.23.30, 3.4.23.31, 3.4.23.32, 3.4.23.34, 3.4.23.40, 3.4.23.41, 3.4.23.42, 3.4.23.44, 3.4.23.47, 3.4.23.49, 3.4.23.5, 3.4.24.1, 3.4.24.11, 3.4.24.12, 3.4.24.15, 3.4.24.17, 3.4.24.18, 3.4.24.20, 3.4.24.21, 3.4.24.22, 3.4.24.23, 3.4.24.24, 3.4.24.25, 3.4.24.26, 3.4.24.27, 3.4.24.28, 3.4.24.29, 3.4.24.30, 3.4.24.31, 3.4.24.33, 3.4.24.34, 3.4.24.35, 3.4.24.36, 3.4.24.37, 3.4.24.38, 3.4.24.39, 3.4.24.40, 3.4.24.41, 3.4.24.42, 3.4.24.43, 3.4.24.44, 3.4.24.45, 3.4.24.46, 3.4.24.47, 3.4.24.48, 3.4.24.49, 3.4.24.50, 3.4.24.51, 3.4.24.52, 3.4.24.53, 3.4.24.54, 3.4.24.6, 3.4.24.60, 3.4.24.61, 3.4.24.62, 3.4.24.63, 3.4.24.65, 3.4.24.66, 3.4.24.67, 3.4.24.69, 3.4.24.72, 3.4.24.73, 3.4.24.74, 3.4.24.78, 3.4.24.81, 3.4.24.83, 3.4.24.85, 3.4.25.1, 5.3.4.1
   protein polypeptide chain ⇌ a peptide  (intracellular)
   Genes: MetaCyc_GH56_3918_MONOMER or MetaCyc_GH56_6314_MONOMER or MetaCyc_GH56_1256_MONOMER or MetaCyc_GH56_3653_MONOMER or MetaCyc_GH56_5433_MONOMER or MetaCyc_GH56_4222_MONOMER or MetaCyc_GH56_4926_MONOMER or MetaCyc_GH56_4924_MONOMER or MetaCyc_GH56_459_MONOMER or MetaCyc_GH56_2505_MONOMER or MetaCyc_GH56_4363_MONOMER or MetaCyc_GH56_4642_MONOMER